Organism: Pseudidiomarina indica. Proteins placed by automatic annotation (unreviewed entries).

Sub-pathway: UDP-N-acetyl-alpha-D-glucosamine from N-acetyl-alpha-D-glucosamine 1-phosphate
Step 1 of 1: UDP-N-acetylglucosamine diphosphorylase (EC 2.7.7.23); glucosamine-1-phosphate N-acetyltransferase (EC 2.3.1.157). Genes: glmU (SAMN02927930_01025, A0A1G6BZT5)
  N-acetyl-alpha-D-glucosamine 1-phosphate + UTP + H(+) = UDP-N-acetyl-alpha-D-glucosamine + diphosphate [RHEA:13509]
  alpha-D-glucosamine 1-phosphate + acetyl-CoA = N-acetyl-alpha-D-glucosamine 1-phosphate + CoA + H(+) [RHEA:13725]

Pathway: UDP-N-acetyl-alpha-D-glucosamine biosynthesis (nucleotide-sugar biosynthesis) in Pseudidiomarina indica.
